D-mannose degradation

Organism: Chlamydomonas reinhardtii
Source: ChlamyCyc 9.0 (computationally predicted pathway/genome database)

Identifier: MANNCAT-PWY
Synonyms: mannose degradation
Pathway class: Sugar Degradation
Linked pathways: β-D-fructofuranose 6-phosphate -> glycolysis I (from glucose 6-phosphate)
Evidence: computational

Summary:
Supporting evidence for this pathway in Chlamydomonas reinhardtii: This pathway is on the list of Accept-If-Predicted Pathways (AIPP) generated for the COMET project, which includes pathways that are present widely throughout the plant kingdom. The AIPP list contains pathways that are automatically accepted if they are predicted for any plant species database. However, AIPP pathways are not automatically imported into databases if they are not predicted by the Pathologic program.

Summary from MetaCyc:

D-mannose can serve as a total source of carbon and energy for growth of Escherichia coli. Because mannose is taken up via a phosphotransferase system (PTS), the first intracellular species is D-mannose-6-phosphate. mannose-6-phosphate isomerase converts D-mannose-6-phosphate to D-fructose-6-phosphate, an intermediate of glycolysis, and hence it flows through the pathways of central metabolism to satisfy the cell's need for precursor metabolites, reducing power, and metabolic energy. 

Utilization of mannose by Escherichia coli does not require an inducer.

Review: Mayer, C. and W. Boos, Hexose/Pentose and Hexitol/Pentitol Metabolism. EcoSal Module 3.4.1

Reaction steps:
1. D-mannopyranose 6-phosphate <=> β-D-fructofuranose 6-phosphate (EC 5.3.1.8; MANNPISOM-RXN)
   enzyme: mannose-6-phosphate isomerase, encoded by Cre02.g147650; evidence: computational

Genes (1): Cre02.g147650
